One subsystem of Path2Models BMID000000142524, a genome-scale metabolic model of Erwinia pyrifoliae (strain DSM 12163 / CIP 106111 / Ep16/96): 1 reaction and 2 genes.
The model assigns no subsystems; reactions are grouped by the KEGG pathway of their KEGG reaction, so a group may be only a fragment of its pathway. Arrows are two-way because the pipeline did not curate directions.

- 2 H(+) + NADH(2-) + flavin mononucleotide <-> FMNH2 + NAD(+) in the intracellular. FMNH2:NAD+ oxidoreductase (EC 1.5.1.-, 1.5.1.29, 1.5.1.39, 1.5.1.41, 1.5.1.42), encoded by EPYR_00241 or EPYR_02425.

Genes: EPYR_00241, EPYR_02425

Subsystem: Biosynthesis of type II polyketide products